# RNA polymerase - Ureaplasma urealyticum
KEGG pathway uue03020
Organism: Ureaplasma urealyticum (Prokaryotes > Bacteria > Mycoplasmatota > Ureaplasma)
The steps and any description are KEGG's general ones. This genome's genes are matched to them by orthology.
Class: Genetic Information Processing > Transcription

## Genes
* rpoB (UUR10_0178): DNA-directed RNA polymerase, beta subunit [K03043; EC 2.7.7.6]
* rpoC (UUR10_0179): DNA-directed RNA polymerase, beta' subunit [K03046; EC 2.7.7.6]
* rpoA (UUR10_0252): DNA-directed RNA polymerase, alpha subunit [K03040; EC 2.7.7.6]
* rpoE (UUR10_0702): DNA-directed RNA polymerase, delta subunit [K03048]
